# Bacterial secretion system - Limosilactobacillus allomucosae
KEGG pathway lalo03070
Organism: Limosilactobacillus allomucosae (Prokaryotes > Bacteria > Bacilli > Limosilactobacillus)
Projected from a reference pathway through KEGG orthologs, so not all of it need apply to this organism.
Only part of this genome's gene assignments is listed here.
Class: Environmental Information Processing > Membrane transport

Gram-negative bacteria secrete a wide range of proteins whose functions include biogenesis of organelles, such as pilli and flagella, nutrient acquisition, virulence, and efflux of drugs and other toxins. Six distinct secretion systems have been shown to mediate protein export through the inner and outer membranes of Gram-negative bacteria. These pathways are highly conserved throughout the Gram-negative bacterial species. In Gram-positive bacteria, secreted proteins are commonly translocated across the single membrane by the Sec pathway or the two-arginine (Tat) pathway.

Genes
* secA (ABC765_01625): preprotein translocase subunit SecA [K03070; EC 7.4.2.8]
* secA2 (ABC765_06460): preprotein translocase subunit SecA [K03070; EC 7.4.2.8]
* secA2 (ABC765_07070): preprotein translocase subunit SecA [K03070; EC 7.4.2.8]
* secE (ABC765_01305): preprotein translocase subunit SecE [K03073]
* secG (ABC765_01845): preprotein translocase subunit SecG [K03075]
* secY (ABC765_09530): preprotein translocase subunit SecY [K03076]
* ffh (ABC765_07470): signal recognition particle subunit SRP54 [K03106; EC 3.6.5.4]
* ftsY (ABC765_07480): fused signal recognition particle receptor [K03110]
* yajC (ABC765_02665): preprotein translocase subunit YajC [K03210]
